Organism: Oryza sativa Japonica Group
Source: MapMan bin assignment (MapMan store resource 541)

Subgroup 1 (1):
- LOC_Os12g16210

Subgroup 2 (3):
LOC4336788, LOC4346287, LOC9266663

Subgroup 3 (2):
- LOC4332017 (probable protein S-acyltransferase 22)
- LOC4348347 (probable protein S-acyltransferase 22)

MapMan bin: Protein modification > lipidation > Cys-linked S-acylation > group-C protein S-acyltransferase activities
Identifier: 18.3.3.3
Parent bin: Protein modification > lipidation > Cys-linked S-acylation
Child terms with annotated genes: Protein modification > lipidation > Cys-linked S-acylation > group-C protein S-acyltransferase activities > protein S-acyltransferase (PAT18) (1); Protein modification > lipidation > Cys-linked S-acylation > group-C protein S-acyltransferase activities > protein S-acyltransferase (PAT19-21) (3); Protein modification > lipidation > Cys-linked S-acylation > group-C protein S-acyltransferase activities > protein S-acyltransferase (PAT22) (2)
